Methylglyoxal degradation in Marinobacterium stanieri

Class: Secondary metabolite metabolism. Proteins placed by automatic annotation (unreviewed entries).

Sub-pathway: (R)-lactate from methylglyoxal
Step 1 of 2: lactoylglutathione lyase (EC 4.4.1.5). Genes: SAMN05421647_10649 (A0A1N6TVL9)
  (R)-S-lactoylglutathione = methylglyoxal + glutathione [RHEA:19069]
Step 2 of 2: hydroxyacylglutathione hydrolase (EC 3.1.2.6). Genes: gloB (SAMN05421647_103371, A0A1N6RJM3)
  an S-(2-hydroxyacyl)glutathione + H2O = a 2-hydroxy carboxylate + glutathione + H(+) [RHEA:21864]
